RNA biosynthesis > transcriptional regulation > NIN-like  transcription factor superfamily > transcription factor (NLP)
Actinidia chinensis, MapMan bin assignment (PLAZA 5.0)

Identifier: 15.5.6.2
Parent bin: RNA biosynthesis > transcriptional regulation > NIN-like  transcription factor superfamily

Genes assigned to this bin (11):
Actinidia11290 Actinidia14159 Actinidia15498 Actinidia15832 Actinidia15833 Actinidia17047 Actinidia18002 Actinidia20569 Actinidia22184 Actinidia22738 Actinidia26497
